volatile benzenoid biosynthesis I (ester formation)

Organism: Zea mays Ki11
Source: MaizeGDB_E2P2_Ki11 E2P2 pathway table (computationally predicted pathway/genome database)

Reactions in order:
1. benzyl alcohol + acetyl-CoA => benzyl acetate + coenzyme A (EC 2.3.1.224; RXN-6762)
   no enzyme is linked to this step in the database
2. benzyl alcohol + benzoyl-CoA => benzyl benzoate + coenzyme A (EC 2.3.1.196; RXN-6724)
   enzyme: benzyl alcohol O-benzoyltransferase, encoded by Zm00030ab025600, Zm00030ab026070, Zm00030ab026100, Zm00030ab044230, Zm00030ab087870, Zm00030ab113050, Zm00030ab167030, Zm00030ab176450, Zm00030ab228940, Zm00030ab277770, Zm00030ab382450, Zm00030ab389740, Zm00030ab389750
3. S-adenosyl-L-methionine + salicylate => methylsalicylate + S-adenosyl-L-homocysteine (EC 2.1.1.274; RXN-6723)
   enzyme: salicylate carboxymethyltransferase, encoded by Zm00030ab122820, Zm00030ab155710
4. S-adenosyl-L-methionine + benzoate => methyl benzoate + S-adenosyl-L-homocysteine (EC 2.1.1.273; RXN-6722)
   enzyme: benzoate O-methyltransferase, encoded by Zm00030ab232940, Zm00030ab232950, Zm00030ab232970, Zm00030ab233040, Zm00030ab233050, Zm00030ab233090

Genes (21): Zm00030ab025600, Zm00030ab026070, Zm00030ab026100, Zm00030ab044230, Zm00030ab087870, Zm00030ab113050, Zm00030ab167030, Zm00030ab176450, Zm00030ab228940, Zm00030ab277770, Zm00030ab382450, Zm00030ab389740, Zm00030ab389750, Zm00030ab122820, Zm00030ab155710, Zm00030ab232940, Zm00030ab232950, Zm00030ab232970, Zm00030ab233040, Zm00030ab233050, Zm00030ab233090

Identifier: PWY-4203
Pathway class: Volatile Benzenoid Biosynthesis
Evidence in the reference record: author statement, experimental
References: PMID 15326281, 12732318, 9489012, 14617060, 12226525

Summary (from the reference record of this pathway):
General information: A broad variety of volatile ester compounds have been found to constitute components of complex cocktails in numerous plants emitted to serve in both reproductive and vegetative processes. More than 1.000 low-molecular-weight organic compounds have been identified to date [PMID 15326281], most of them components of floral scents. The flower volatiles function as pollinator attractants but may also be involved in defense mechanism, such as airborne signals to attract natural predators of herbivores [PMID 12732318], to directly repel herbivores or to activate defense-related genes in neighboring plants or healthy tissue in infected plants. Methylbenzoate, methylsalicylate, benzylbenzoate and benzylacetate are found and investigated in floral scents of Clarkia breweri and Arabidopsis thaliana. Together with cinnamoic esters, terpenoids, fatty acid derivatives, C5-branched compounds, and various nitrogen and sulfur containing compounds [PMID 15326281] benzenoid esters form the core of physiologically active volatiles in plants. Certain volatiles such as methylsalicylate and methyl jasmonate (jasmonic acid biosynthesis) are also thought to be involved in cell-to-cell signaling. Special information: The acetyl CoA:acetyl alcohol acetyltransferase (BEAT) catalyzes the formation of benzylacetate in Clarkia breweri which represents 20 to 40% of the total scent output of this plant. Two other major volatiles benzylbenzoate and methylsalicylate account for 5% each of the scent [PMID 9489012]. In Arabidopsis thaliana the emission of methylsalicylate and methylbenzoate has been observed as a response to biotic and abiotic stress. The enzyme(s) catalyzing those reactions SAMT (salicylic acid methyltransferase) and BAMT (benzoic acid methyltransferase) - together with the THeobromine synthase termed as SABATH family - represent a structural related group with no significant sequence similarity to other methyltransferases. The Arabidopsis thaliana gene AtBSMT1 and its ortholog in Arabidopsis lyrata (AlBSMT1) can use both substrates (salicylic acid, benzoic acid) but express different substrate affinities [PMID 14617060]. Benzoyl-coenzyme A (CoA):benzyl alcohol benzoyl transferase (BEBT) identified from Clarkia breweri catalyzes the formation of benzylbenzoate (a major volatile) with a broader substrate specificity towards other alcohols and acetyl CoAs. Interestingly, the most similar protein to BEBT found in Arabidopsis does not accept benzoyl CoA but catalyzes the formation of cis-3-hexen-1-yl acetate, another green-leaf volatile using acetyl CoA as substrate [PMID 12226525].
